Organism: Beta vulgaris subsp. vulgaris
Source: MapMan bin assignment (MapMan store resource 534)

Genes assigned to this bin (1):
- bv7_168740_ittz

MapMan bin: Coenzyme metabolism > tetrapyrrole biosynthesis > 5-aminolevulinic acid formation > glutamyl-tRNA reductase activity > regulatory factor (GluTRBP)
Identifier: 7.12.1.2.3
Parent bin: Coenzyme metabolism > tetrapyrrole biosynthesis > 5-aminolevulinic acid formation > glutamyl-tRNA reductase activity
